S-adenosyl-L-methionine biosynthesis in Actinokineospora auranticolor

Class: Amino-acid biosynthesis. Proteins placed by automatic annotation (unreviewed entries).

Sub-pathway: S-adenosyl-L-methionine from L-methionine
Step 1 of 1: methionine adenosyltransferase (EC 2.5.1.6). Genes: metK (CLV40_12314, A0A2S6GF98)
  L-methionine + ATP + H2O = S-adenosyl-L-methionine + phosphate + diphosphate [RHEA:21080]
